Organism: Eptatretus burgeri. Proteins placed by automatic annotation (unreviewed entries).

Member: cholesterol 7-desaturase (EC 1.14.19.21). Genes: ENSEBUG00000012581.1 (A0A8C4QVF0)
  cholesterol + NADPH + O2 + H(+) = 7-dehydrocholesterol + NADP(+) + 2 H2O [RHEA:45024]
  cholesterol + NADH + O2 + H(+) = 7-dehydrocholesterol + NAD(+) + 2 H2O [RHEA:51644]

Pathway: dafachronic acid biosynthesis (steroid hormone biosynthesis) in Eptatretus burgeri.
